EMBL GEMs Loktanella koreensis DSM 17925: PHAs Metabolism
Organism: Loktanella koreensis DSM 17925
24 reactions and 2 genes.
The model file names no subsystems; reactions are grouped by the subsystem or pathway that their identifiers have in BiGG, VMH, KEGG or MetaCyc, so a group may be only a fragment of its pathway.

- (R)-3-Hydroxydecanoyl-[acyl-carrier protein] + CoA <=> Acyl carrier protein + (R)-Hydroxydecanoyl-CoA in the cytosol. 3 Hydroxyacyl ACPCoA Transacylase, no gene assigned.
- (R)-3-Hydroxydodecanoyl-[acyl-carrier protein] + CoA <=> Acyl carrier protein + (R)-3-Hydroxydodecanoyl-CoA in the cytosol. 3 Hydroxyacyl ACPCoA Transacylase, no gene assigned.
- (R)-3-Hydroxytetradecanoyl-[acyl-carrier protein] + CoA <=> Acyl carrier protein + (R)-3-hydroxytetradecanoyl-coa in the cytosol. 3 Hydroxyacyl ACPCoA Transacylase, no gene assigned.
- (R)-3-Hydroxyhexanoyl-[acyl-carrier protein] + CoA <=> Acyl carrier protein + (R)-Hydroxyhexanoyl-CoA in the cytosol. 3 Hydroxyacyl ACPCoA Transacylase, no gene assigned.
- (R)-3-Hydroxyoctanoyl-[acyl-carrier protein] + CoA <=> Acyl carrier protein + (R)-Hydroxyoctanoyl-CoA in the cytosol. 3 Hydroxyacyl ACPCoA Transacylase, no gene assigned.
- (R)-Hydroxyoctanoyl-CoA + Medium-chain length Polyhydroxyalkanoate growing. => CoA + C8:0-Medium-chain length Polyhydroxyalkanoate. in the cytosol. PHAPC80, encoded by WP_089992764.1.
- CoA + C8:0-Medium-chain length Polyhydroxyalkanoate. => (R)-Hydroxyoctanoyl-CoA + Medium-chain length Polyhydroxyalkanoate growing. in the cytosol. DPHAPC80, no gene assigned.
- 3-Oxooctanoyl-CoA + H+ + NADPH <=> NADP+ + (R)-Hydroxyoctanoyl-CoA in the cytosol. 3R  3 Hydroxyacyl CoANADP oxidoreductase (EC 1.1.1.36), encoded by WP_089990492.1.
- (R)-Hydroxydecanoyl-CoA + Medium-chain length Polyhydroxyalkanoate growing. => CoA + C10:0-Medium-chain length Polyhydroxyalkanoate. in the cytosol. PHAPC100, encoded by WP_089992764.1.
- CoA + C10:0-Medium-chain length Polyhydroxyalkanoate. => (R)-Hydroxydecanoyl-CoA + Medium-chain length Polyhydroxyalkanoate growing. in the cytosol. DPHAPC100, no gene assigned.
- 3-Oxodecanoyl-CoA + H+ + NADPH <=> NADP+ + (R)-Hydroxydecanoyl-CoA in the cytosol. 3R  3 Hydroxyacyl CoANADP oxidoreductase (EC 1.1.1.36), encoded by WP_089990492.1.
- (R)-3-Hydroxydodecanoyl-CoA + Medium-chain length Polyhydroxyalkanoate growing. => CoA + C12:0-Medium-chain length Polyhydroxyalkanoate. in the cytosol. PHAPC120, encoded by WP_089992764.1.
- CoA + C12:0-Medium-chain length Polyhydroxyalkanoate. => (R)-3-Hydroxydodecanoyl-CoA + Medium-chain length Polyhydroxyalkanoate growing. in the cytosol. DPHAPC120, no gene assigned.
- 3-Oxododecanoyl-CoA + H+ + NADPH <=> NADP+ + (R)-3-Hydroxydodecanoyl-CoA in the cytosol. R  Hydroxyacyl CoANADP oxidoreductase, encoded by WP_089990492.1.
- (R)-Hydroxydodecanoyl-5-en-CoA + Medium-chain length Polyhydroxyalkanoate growing. => CoA + C12:1-Medium-chain length Polyhydroxyalkanoate. in the cytosol. PHAPC121, encoded by WP_089992764.1.
- CoA + C12:1-Medium-chain length Polyhydroxyalkanoate. => (R)-Hydroxydodecanoyl-5-en-CoA + Medium-chain length Polyhydroxyalkanoate growing. in the cytosol. DPHAPC121, no gene assigned.
- (R)-3-hydroxytetradecanoyl-coa + Medium-chain length Polyhydroxyalkanoate growing. => CoA + C14:0-Medium-chain length Polyhydroxyalkanoate. in the cytosol. PHAPC140, encoded by WP_089992764.1.
- CoA + C14:0-Medium-chain length Polyhydroxyalkanoate. => (R)-3-hydroxytetradecanoyl-coa + Medium-chain length Polyhydroxyalkanoate growing. in the cytosol. DPHAPC140, no gene assigned.
- 3-Oxotetradecanoyl-CoA + H+ + NADPH <=> NADP+ + (R)-3-hydroxytetradecanoyl-coa in the cytosol. 3R  3 Hydroxyacyl CoANADP oxidoreductase (EC 1.1.1.36), encoded by WP_089990492.1.
- (R)-3-hydroxy-cis-myristol-7-eoyl-CoA + Medium-chain length Polyhydroxyalkanoate growing. => CoA + C14:1-Medium-chain length Polyhydroxyalkanoate. in the cytosol. PHAPC141, encoded by WP_089992764.1.
- CoA + C14:1-Medium-chain length Polyhydroxyalkanoate. => (R)-3-hydroxy-cis-myristol-7-eoyl-CoA + Medium-chain length Polyhydroxyalkanoate growing. in the cytosol. DPHAPC141, no gene assigned.
- (R)-Hydroxyhexanoyl-CoA + Medium-chain length Polyhydroxyalkanoate growing. => CoA + C6:0-Medium-chain length Polyhydroxyalkanoate in the cytosol. PHAPC60, encoded by WP_089992764.1.
- CoA + C6:0-Medium-chain length Polyhydroxyalkanoate => (R)-Hydroxyhexanoyl-CoA + Medium-chain length Polyhydroxyalkanoate growing. in the cytosol. DPHAPC60, no gene assigned.
- 3-Oxohexanoyl-CoA + H+ + NADPH <=> NADP+ + (R)-Hydroxyhexanoyl-CoA in the cytosol. 3R  3 Hydroxyacyl CoANADP oxidoreductase (EC 1.1.1.36), encoded by WP_089990492.1.

Genes: WP_089992764.1, WP_089990492.1